A KEGG organism pathway
Organism: Maribacter cobaltidurans (Prokaryotes > Bacteria > Bacteroidota > Maribacter)
Derived from the reference map by orthology, which does not show that the pathway is active here.

[Genes]
* CJ263_14605: DNA polymerase III subunit epsilon [K02342; EC 2.7.7.7]
* CJ263_18230: exonuclease [K02342; EC 2.7.7.7]
* CJ263_00470: DNA polymerase III subunit epsilon [K02342; EC 2.7.7.7]
* CJ263_03255: DNA polymerase III subunit epsilon [K02342; EC 2.7.7.7]
* CJ263_05365: DNA polymerase III subunit alpha [K02337; EC 2.7.7.7]
* CJ263_15095: DNA polymerase III subunit gamma/tau [K02343; EC 2.7.7.7]
* CJ263_08230: DNA polymerase III subunit delta' [K02341; EC 2.7.7.7]
* holA (CJ263_20585): DNA polymerase III subunit delta [K02340; EC 2.7.7.7]
* dnaN (CJ263_00490): DNA polymerase III subunit beta [K02338; EC 2.7.7.7]
* dnaB (CJ263_01280): replicative DNA helicase [K02314; EC 5.6.2.3]
* CJ263_13435: DNA primase [K02316; EC 2.7.7.101]
* CJ263_09715: single-stranded DNA-binding protein [K03111]
* CJ263_06185: single-stranded DNA-binding protein [K03111]
* CJ263_15730: single-stranded DNA-binding protein [K03111]
* CJ263_15830: single-stranded DNA-binding protein [K03111]
* CJ263_05015: single-stranded DNA-binding protein [K03111]
* CJ263_05020: single-stranded DNA-binding protein [K03111]
* CJ263_08945: ribonuclease H [K03469; EC 3.1.26.4]
* CJ263_12770: ribonuclease HII [K03470; EC 3.1.26.4]
* CJ263_04330: DNA polymerase I [K02335; EC 2.7.7.7]
* CJ263_18035: DNA ligase (NAD(+)) LigA [K01972; EC 6.5.1.2]

Name of this pathway: DNA replication - Maribacter cobaltidurans
KEGG pathway marb03030
Class: Genetic Information Processing > Replication and repair
